Gut microbiome atlas model msp_0370: Starch and sucrose metabolism
Organism: Anaeromassilibacillus sp. Marseille-P3371 / Clostridia bacterium UC5.1-1E11 (metagenomic species pangenome msp_0370)
19 reactions.
The model file names no subsystems; reactions are grouped by the subsystem or pathway that their identifiers have in BiGG, VMH, KEGG or MetaCyc, so a group may be only a fragment of its pathway.

1. beta-D-Glucoside glucohydrolase (rxn00020), EC 3.2.1.21
   H2O + CELB -> 2 beta-D-Glucose  (cytosol)

2. 1,4-beta-D-Glucan glucohydrolase (rxn00222), EC 3.2.1.74, 3.2.1.21
   H2O + CELB -> 2 D-Glucose  (cytosol)

3. Amylomaltase (maltotriose) (rxn08126), EC 2.4.1.25
   Maltose + Amylotriose <-> D-Glucose + Maltotetraose  (cytosol)

4. Amylomaltase (maltotetraose) (rxn08127), EC 2.4.1.25
   Maltose + Maltotetraose <-> D-Glucose + Maltopentaose  (cytosol)

5. Amylomaltase (maltopentaose) (rxn08128), EC 2.4.1.25
   Maltose + Maltopentaose <-> D-Glucose + Maltohexaose  (cytosol)

6. Sucrose:orthophosphate alpha-D-glucosyltransferase (rxn00577), EC 2.4.1.7
   Phosphate + H+ + Sucrose <-> D-Fructose + Glucose-1-phosphate  (cytosol)

7. ATP:alpha-D-glucose-1-phosphate adenyltransferase (rxn00695), EC 2.7.7.27
   ATP + Glucose-1-phosphate <-> PPi + ADPglucose  (cytosol)

8. 1,4-alpha-D-Glucan:orthophosphate alpha-D-glucosyltransferase (rxn06096), EC 2.4.1.1
   Phosphate + H+ + Starch <-> Glucose-1-phosphate + Amylose  (cytosol)

9. UDPglucuronate 4-epimerase (rxn01008), EC 5.1.3.6
   UDPglucuronate <-> UDPgalacturonate  (cytosol)

10. beta-D-Glucose 1-phosphate 1,6-phosphomutase (rxn01967), EC 5.4.2.6
   beta-D-Glucose 1-phosphate <-> beta-D-Glucose 6-phosphate  (cytosol)

11. Protein-N(pai)-phosphohistidine:sugar N(pai)-phosphotransferase (rxn05899), EC 2.7.1.69
   H+ + Sucrose + Protein N-pros-phosphohistidine -> 6-Phosphosucrose + Protein histidine  (cytosol)

12. Dextrin 6-alpha-D-glucanohydrolase (rxn06094), EC 3.2.1.33
   H2O + Starch -> D-Glucose + Amylose  (cytosol)

13. Cyclomaltodextrin dextrin-hydrolase (decyclizing) (rxn06316), EC 3.2.1.54
   H2O + Cyclomaltodextrin -> Maltodextrin  (cytosol)

14. D-Glucoside glucohydrolase (rxn06403), EC 3.2.1.21
   H2O + D-Glucoside -> D-Glucose + ROH  (cytosol)

15. rxn11965, EC 2.7.1.69
   H+ + TRHL + Protein N-pros-phosphohistidine -> Trehalose 6-phosphate + Protein histidine  (cytosol)

16. alpha,alpha-Trehalose-6-phosphate phosphoglucohydrolase (rxn00606), EC 3.2.1.122, 3.2.1.93
   H2O + Trehalose 6-phosphate -> D-Glucose + D-glucose-6-phosphate  (cytosol)

17. 1,4-alpha-D-Glucan maltohydrolase (rxn06097), EC 3.2.1.2
   Starch -> 4 D-Glucose + Maltose  (cytosol)

18. alpha-D-Glucoside glucohydrolase (rxn00022), EC 3.2.1.20
   H2O + Maltose -> 2 D-Glucose  (cytosol)

19. Protein-N(pai)-phosphohistidine:sugar N(pai)-phosphotransferase (rxn06592), EC 2.7.1.69
   H+ + Maltose + Protein N-pros-phosphohistidine -> maltose-6-phosphate + Protein histidine  (cytosol)